Organism: Canis lupus familiaris

Receptors in cell-cell communication lists:
- IFNGR1: listed by ConnectomeDB2025; inferred from the human pair; PMID 10811850, 10986460, 11250200, 12165521

Ligand: IFNG
Protein name: Interferon gamma